One subsystem of ecModel (Yeast-Species-GEMs, ec_Kluyveromyces_lactis_GEM), a genome-scale metabolic model of Kluyveromyces lactis: 5 reactions and 22 genes.

1. adenylate cyclase, EC 4.6.1.1
   ATP -> 3',5'-cyclic AMP + diphosphate  (cytoplasm)
   Genes: CYR1

2. D-fructose transport
   D-fructose [extracellular] + H+ [extracellular] -> D-fructose [cytoplasm] + H+ [cytoplasm]
   Genes: HXT15 or HXT7 or HXT6 or HXT3 or HXT13 or HXT10 or HXT4 or HXT1 or HXT5 or HXT8 or HXT9 or HXT16 or HXT2 or HXT17 or HXT11

3. D-galactose transport
   D-galactose [extracellular] + H+ [extracellular] -> D-galactose [cytoplasm] + H+ [cytoplasm]
   Genes: STL1 or HXT10 or HXT9 or GAL2 or KLLA0_E20945g or HXT11

4. D-mannose transport
   D-mannose [extracellular] + H+ [extracellular] -> D-mannose [cytoplasm] + H+ [cytoplasm]
   Genes: HXT15 or HXT7 or HXT6 or HXT3 or HXT13 or HXT10 or HXT4 or HXT1 or HXT5 or HXT8 or HXT9 or HXT16 or HXT2 or HXT17 or HXT11

5. glucose transport
   D-glucose [extracellular] -> D-glucose [cytoplasm]
   Genes: HXT15 or MPH2 or HXT7 or HXT6 or HXT3 or STL1 or HXT13 or HXT10 or HXT4 or HXT1 or HXT5 or HXT8 or HXT9 or HXT16 or MPH3 or GAL2 or HXT2 or HXT17 or HXT11 or CIN10

Genes: CYR1, HXT15, HXT7, HXT6, HXT3, HXT13, HXT10, HXT4, HXT1, HXT5, HXT8, HXT9, HXT16, HXT2, HXT17, HXT11, STL1, GAL2, KLLA0_E20945g, MPH2, MPH3, CIN10

Subsystem: Meiosis - yeast